# RUBCN
Organism: Homo sapiens
Evidence: text mining, prediction, high-throughput screens or automatic expansion of pathway diagrams; not curated as such by hand
Identifier: Q92622
Protein name: Run domain Beclin-1-interacting and cysteine-rich domain-containing protein

Text-mined or predicted regulation:
1. Transcription factors without a cited paper, each regulates transcription of RUBCN: BACH2, BCL6, BRF2, CREM, CXXC4, IRF1, IRF4, KLF5, MEF2B, MEF2C, MXI1, RFX5, STAT1 [ReMap, DoRothEA confidence D]; CTCF, E2F4, EGR1, FOS, FOXA1, FOXP1, GATA3, HNF4A, MITF, SOX2, SPI1, TFAP2C, ZNF263 [PAZAR, DoRothEA confidence D]; ETS1 [HOCOMOCO, PAZAR, DoRothEA confidence C]; NRF1 [ARACNe-GTEx, ReMap, DoRothEA confidence C]